# Virion - Lassa virus and SFTS virus - Gigantopelta aegis (peltospirid snail)
KEGG pathway gae03273
Organism: Gigantopelta aegis (peltospirid snail) (Eukaryotes > Animals > other Protostomes > Mollusks)
Genes are placed on KEGG's reference pathway by orthology. The organism may not use every step.
Class: Genetic Information Processing > Information processing in viruses

[Genes]
  121367543: dystroglycan 1 [K06265]
  121372430: lysosome-associated membrane glycoprotein 1-like isoform X1 [K06528]
  121388146: CD209 antigen-like protein C [K06563]
  121378281: myosin heavy chain, non-muscle-like isoform X1 [K10352]
  121379531: putative leucine-rich repeat-containing protein DDB_G0290503 [K10352]
  121374046: protocadherin-9-like [K16498]
  121374906: protocadherin-11 X-linked-like isoform X1 [K16498]
  121374909: protocadherin-11 X-linked-like isoform X1 [K16498]
  121375980: protocadherin-9-like [K16498]
